A KEGG organism pathway
Organism: Hyphomonadaceae bacterium UKL13-1 (Prokaryotes > Bacteria > Alphaproteobacteria > unclassified Hyphomonadaceae)
Genes are placed on KEGG's reference pathway by orthology. The organism may not use every step.

Reactions
* 1,3,4,6-Tetrachloro-1,4-cyclohexadiene => 2,4,5-Trichloro-2,5-cyclohexadiene-1-ol. 1,3,4,6-Tetrachloro-1,4-cyclohexadiene + H2O <=> 2,4,5-Trichloro-2,5-cyclohexadiene-1-ol + Hydrochloric acid (R05369, EC 3.8.1.5). Catalysed by haloalkane dehalogenase: AEM38_06545, AEM38_01000.
* 2,4,5-Trichloro-2,5-cyclohexadiene-1-ol => 2,5-Dichloro-2,5-cyclohexadiene-1,4-diol. 2,4,5-Trichloro-2,5-cyclohexadiene-1-ol + H2O <=> 2,5-Dichloro-2,5-cyclohexadiene-1,4-diol + Hydrochloric acid (R05370, EC 3.8.1.5). Catalysed by haloalkane dehalogenase: AEM38_06545, AEM38_01000.
* 2,5-Dichloro-carboxymethylenebut-2-en-4-olide => 2,5-Dichloro-4-oxohex-2-enedioate. 2,5-Dichloro-carboxymethylenebut-2-en-4-olide + H2O <=> 2,5-Dichloro-4-oxohex-2-enedioate (R06835, EC 3.1.1.45). Catalysed by carboxymethylenebutenolidase: AEM38_10435, AEM38_14855, AEM38_15075.
* Chloroacetic acid => Glycolate. Chloroacetic acid + H2O <=> Glycolate + Hydrochloric acid (R05287, EC 3.8.1.2). Catalysed by 2-haloacid dehalogenase: AEM38_03315.
* cis-2-Chloro-4-carboxymethylenebut-2-en-1,4-olide => 2-Chloromaleylacetate. cis-2-Chloro-4-carboxymethylenebut-2-en-1,4-olide + H2O <=> 2-Chloromaleylacetate (R05511, EC 3.1.1.45). Catalysed by carboxymethylenebutenolidase: AEM38_10435, AEM38_14855, AEM38_15075.
* trans-4-Carboxymethylenebut-2-en-4-olide => 2-Maleylacetate. trans-4-Carboxymethylenebut-2-en-4-olide + H2O <=> 2-Maleylacetate (R06838, EC 3.1.1.45). Catalysed by carboxymethylenebutenolidase: AEM38_10435, AEM38_14855, AEM38_15075.
* cis-4-Carboxymethylenebut-2-en-4-olide => 2-Maleylacetate. cis-4-Carboxymethylenebut-2-en-4-olide + H2O <=> 2-Maleylacetate (R03893, EC 3.1.1.45). Catalysed by carboxymethylenebutenolidase: AEM38_10435, AEM38_14855, AEM38_15075.
* Protoanemonin => cis-Acetylacrylate. Protoanemonin + H2O <=> cis-Acetylacrylate (R05510, EC 3.1.1.45). Catalysed by carboxymethylenebutenolidase: AEM38_10435, AEM38_14855, AEM38_15075.
* beta-1,2,3,4,5,6-Hexachlorocyclohexane => beta-2,3,4,5,6-Pentachlorocyclohexanol. beta-1,2,3,4,5,6-Hexachlorocyclohexane + H2O <=> beta-2,3,4,5,6-Pentachlorocyclohexanol + Hydrochloric acid (R07669, EC 3.8.1.5). Catalysed by haloalkane dehalogenase: AEM38_06545, AEM38_01000.
* beta-2,3,4,5,6-Pentachlorocyclohexanol => beta-2,3,5,6-Tetrachloro-1,4-cyclohexanediol. beta-2,3,4,5,6-Pentachlorocyclohexanol + H2O <=> beta-2,3,5,6-Tetrachloro-1,4-cyclohexanediol + Hydrochloric acid (R07670, EC 3.8.1.5). Catalysed by haloalkane dehalogenase: AEM38_06545, AEM38_01000.
* 2,3,5-Trichlorodienelactone => 2,3,5-Trichloromaleylacetate. 2,3,5-Trichlorodienelactone + H2O <=> 2,3,5-Trichloromaleylacetate (R09136, EC 3.1.1.45). Catalysed by carboxymethylenebutenolidase: AEM38_10435, AEM38_14855, AEM38_15075.

Name of this pathway: Chlorocyclohexane and chlorobenzene degradation - Hyphomonadaceae bacterium UKL13-1
KEGG pathway hbc00361
Class: Metabolism > Xenobiotics biodegradation and metabolism
